Gorai.009G260000 targets
Gossypium raimondii, PlantRegMap

Method: promoter scan with the factor's binding motif, no further support

Genes with the motif in their promoter (803):
Gorai.011G116500, Gorai.007G334300, Gorai.009G266800, Gorai.010G211300, Gorai.007G180800, Gorai.008G255700, Gorai.006G121100, Gorai.008G200600, Gorai.011G013400, Gorai.011G180000, Gorai.003G162500, Gorai.009G211100, Gorai.010G043700, Gorai.011G021800, Gorai.001G190100, Gorai.006G074900, Gorai.007G038800, Gorai.003G080600, Gorai.009G244500, Gorai.005G128000, Gorai.004G047000, Gorai.010G044700, Gorai.007G030700, Gorai.N009800, Gorai.002G092000,
Gorai.007G310800, Gorai.007G119400, Gorai.013G166800, Gorai.002G031200, Gorai.011G111000, Gorai.013G226900, Gorai.010G157600, Gorai.011G082700, Gorai.011G026100, Gorai.011G097300, Gorai.005G212500, Gorai.006G155700, Gorai.005G038000, Gorai.002G077900, Gorai.009G259600, Gorai.007G070700, Gorai.012G083100, Gorai.007G031000, Gorai.008G114300, Gorai.001G021800, Gorai.008G220800, Gorai.013G039900, Gorai.004G250000, Gorai.011G036300, Gorai.004G108200,
Gorai.009G042900, Gorai.005G174600, Gorai.005G063800, Gorai.005G267800, Gorai.004G147400, Gorai.001G189700, Gorai.007G151400, Gorai.011G037400, Gorai.009G078100, Gorai.006G066700, Gorai.009G188900, Gorai.009G151000, Gorai.013G185600, Gorai.008G179500, Gorai.001G120100, Gorai.008G229200, Gorai.004G064100, Gorai.010G144600, Gorai.001G231400, Gorai.010G217500, Gorai.001G105000, Gorai.002G162300, Gorai.004G268500, Gorai.007G213900, Gorai.001G223400,
Gorai.007G310500, Gorai.009G322700, Gorai.004G184500, Gorai.005G253900, Gorai.003G001800, Gorai.N001700, Gorai.001G053200, Gorai.008G058300, Gorai.004G006700, Gorai.002G105500, Gorai.003G012300, Gorai.004G069200, Gorai.009G140300, Gorai.002G077800, Gorai.005G208300, Gorai.002G018400, Gorai.001G118600, Gorai.003G041600, Gorai.006G027300, Gorai.009G367600, Gorai.012G058100, Gorai.010G194300, Gorai.002G159600, Gorai.010G242400, Gorai.011G135800,
Gorai.012G176400, Gorai.007G184200, Gorai.002G145900, Gorai.009G300300, Gorai.013G162600, Gorai.004G009600, Gorai.006G131700, Gorai.006G140600, Gorai.010G243400, Gorai.004G178800, Gorai.009G339100, Gorai.008G230400, Gorai.011G032000, Gorai.007G171400, Gorai.002G008400, Gorai.009G286800, Gorai.006G183200, Gorai.003G182400, Gorai.N002200, Gorai.006G027200, Gorai.007G216300, Gorai.008G278500, Gorai.009G154700, Gorai.007G149700, Gorai.013G202100,
Gorai.012G093600, Gorai.011G222200, Gorai.008G178300, Gorai.007G310600, Gorai.005G267400, Gorai.011G153700, Gorai.001G101700, Gorai.011G277100, Gorai.008G021500, Gorai.002G203300, Gorai.004G274500, Gorai.001G260200, Gorai.007G074900, Gorai.011G243100, Gorai.001G130900, Gorai.007G188900, Gorai.013G024300, Gorai.001G215200, Gorai.004G092300, Gorai.010G155000, Gorai.012G036400, Gorai.001G109100, Gorai.002G045000, Gorai.008G088100, Gorai.004G009200,
Gorai.008G291400, Gorai.013G100200, Gorai.012G076500, Gorai.008G104500, Gorai.011G013200, Gorai.007G060700, Gorai.005G181200, Gorai.013G082800, Gorai.006G021700, Gorai.002G231700, Gorai.013G211700, Gorai.007G045200, Gorai.007G158000, Gorai.007G363900, Gorai.003G160500, Gorai.005G017200, Gorai.008G009000, Gorai.001G225000, Gorai.002G124400, Gorai.010G083000, Gorai.008G236800, Gorai.013G160700, Gorai.011G043200, Gorai.005G038600, Gorai.013G251300,
Gorai.003G116000, Gorai.010G133800, Gorai.008G213300, Gorai.010G042300, Gorai.007G169900, Gorai.013G025600, Gorai.012G043700, Gorai.007G050400, Gorai.013G122500, Gorai.013G085200, Gorai.007G292900, Gorai.006G084100, Gorai.004G208100, Gorai.009G337300, Gorai.002G085800, Gorai.005G243700, Gorai.010G150000, Gorai.006G026000, Gorai.003G139500, Gorai.009G076400, Gorai.006G120800, Gorai.006G135600, Gorai.009G223100, Gorai.011G031900, Gorai.006G073900,
Gorai.006G029300, Gorai.011G055300, Gorai.005G141800, Gorai.009G116700, Gorai.009G066700, Gorai.005G118200, Gorai.008G265100, Gorai.011G057400, Gorai.001G001700, Gorai.010G033300, Gorai.001G229700, Gorai.007G089200, Gorai.002G169900, Gorai.005G126200, Gorai.009G237700, Gorai.007G130200, Gorai.001G126200, Gorai.004G201000, Gorai.001G212100, Gorai.011G137600, Gorai.001G223900, Gorai.004G261800, Gorai.009G142500, Gorai.009G104000, Gorai.009G451100,
Gorai.002G104200, Gorai.009G229200, Gorai.009G198400, Gorai.001G203800, Gorai.006G198100, Gorai.011G086300, Gorai.013G203900, Gorai.001G259200, Gorai.013G025400, Gorai.002G237900, Gorai.007G203000, Gorai.011G085300, Gorai.007G289000, Gorai.002G179300, Gorai.004G046800, Gorai.007G103200, Gorai.007G343900, Gorai.008G085200, Gorai.004G232200, Gorai.006G213100, Gorai.010G253200, Gorai.001G113400, Gorai.007G364900, Gorai.002G044700, Gorai.002G202900,
Gorai.004G229800, Gorai.007G261500, Gorai.012G176200, Gorai.011G247100, Gorai.005G244300, Gorai.001G094800, Gorai.002G253600, Gorai.013G007900, Gorai.N014700, Gorai.004G177400, Gorai.011G112200, Gorai.009G342900, Gorai.008G117500, Gorai.002G046100, Gorai.005G089700, Gorai.009G240800, Gorai.010G040100, Gorai.007G322500, Gorai.001G160600, Gorai.009G218300, Gorai.013G214500, Gorai.012G180400, Gorai.003G046800, Gorai.006G160900, Gorai.004G031800,
Gorai.010G112600, Gorai.008G290300, Gorai.006G244800, Gorai.010G110900, Gorai.005G250500, Gorai.005G114400, Gorai.009G047700, Gorai.005G250400, Gorai.013G236100, Gorai.007G133300, Gorai.006G129000, Gorai.007G299900, Gorai.009G161400, Gorai.007G155700, Gorai.009G030000, Gorai.001G008400, Gorai.011G284800, Gorai.004G021100, Gorai.002G080700, Gorai.004G148500, Gorai.005G124500, Gorai.007G021700, Gorai.009G096100, Gorai.010G189300, Gorai.005G256800,
Gorai.002G132100, Gorai.002G086400, Gorai.006G212000, Gorai.006G265600, Gorai.008G037000, Gorai.005G083400, Gorai.004G267900, Gorai.011G244500, Gorai.008G226100, Gorai.011G156600, Gorai.007G364100, Gorai.N011900, Gorai.002G254900, Gorai.006G238500, Gorai.001G205800, Gorai.006G071700, Gorai.007G301100, Gorai.009G097900, Gorai.011G022000, Gorai.007G224500, Gorai.002G209800, Gorai.007G116700, Gorai.012G163000, Gorai.009G396800, Gorai.005G258800,
Gorai.003G130400, Gorai.011G164300, Gorai.008G284100, Gorai.N015800, Gorai.013G230900, Gorai.012G007500, Gorai.012G038700, Gorai.007G209500, Gorai.004G071200, Gorai.008G145400, Gorai.007G116600, Gorai.012G114100, Gorai.008G193900, Gorai.004G263700, Gorai.011G202200, Gorai.002G097800, Gorai.003G041800, Gorai.008G167600, Gorai.007G315600, Gorai.010G054800, Gorai.009G147000, Gorai.007G355400, Gorai.009G275600, Gorai.010G027000, Gorai.001G072400,
Gorai.007G279400, Gorai.008G073200, Gorai.013G024500, Gorai.005G165600, Gorai.004G146600, Gorai.002G088800, Gorai.005G088800, Gorai.005G220500, Gorai.007G107200, Gorai.001G090500, Gorai.009G112600, Gorai.008G128400, Gorai.009G185000, Gorai.008G122900, Gorai.011G072700, Gorai.012G060400, Gorai.004G027700, Gorai.004G005200, Gorai.009G311000, Gorai.004G177600, Gorai.003G042600, Gorai.010G091800, Gorai.007G310700, Gorai.009G172500, Gorai.002G112000,
Gorai.009G355000, Gorai.003G151300, Gorai.005G092300, Gorai.010G158700, Gorai.003G080200, Gorai.012G123300, Gorai.007G242800, Gorai.002G065400, Gorai.007G302200, Gorai.N018500, Gorai.009G300400, Gorai.008G077700, Gorai.013G143200, Gorai.001G067100, Gorai.007G224100, Gorai.011G013300, Gorai.N011100, Gorai.005G170500, Gorai.003G169300, Gorai.009G015200, Gorai.007G336600, Gorai.009G416800, Gorai.013G237900, Gorai.010G053300, Gorai.013G038800,
Gorai.004G165000, Gorai.009G170400, Gorai.005G042300, Gorai.009G356400, Gorai.002G184600, Gorai.006G184000, Gorai.002G213300, Gorai.013G048600, Gorai.010G003800, Gorai.002G106800, Gorai.003G183500, Gorai.003G021300, Gorai.007G176500, Gorai.004G077300, Gorai.007G248500, Gorai.004G045000, Gorai.001G219400, Gorai.002G118300, Gorai.007G333400, Gorai.011G257700, Gorai.007G025700, Gorai.003G163100, Gorai.008G091700, Gorai.001G131900, Gorai.004G023600,
Gorai.007G376400, Gorai.012G108800, Gorai.009G003500, Gorai.002G012800, Gorai.008G207200, Gorai.007G095700, Gorai.011G292300, Gorai.008G149600, Gorai.008G079700, Gorai.006G052600, Gorai.009G062400, Gorai.013G169100, Gorai.007G031100, Gorai.008G285800, Gorai.007G110100, Gorai.009G426800, Gorai.010G194600, Gorai.007G114500, Gorai.007G056900, Gorai.005G262900, Gorai.001G235800, Gorai.011G042800, Gorai.009G309200, Gorai.004G049800, Gorai.005G020700,
Gorai.006G173400, Gorai.012G055800, Gorai.005G249700, Gorai.013G194200, Gorai.010G056600, Gorai.001G140800, Gorai.005G068300, Gorai.011G055800, Gorai.012G055900, Gorai.004G215500, Gorai.007G046900, Gorai.008G117300, Gorai.002G086200, Gorai.002G062800, Gorai.008G248100, Gorai.011G255300, Gorai.005G027900, Gorai.006G105900, Gorai.010G184000, Gorai.005G243600, Gorai.008G076600, Gorai.008G296600, Gorai.010G078900, Gorai.001G120400, Gorai.012G009400,
Gorai.001G138000, Gorai.007G017300, Gorai.008G117400, Gorai.012G049800, Gorai.002G128500, Gorai.010G221200, Gorai.009G330800, Gorai.011G058100, Gorai.009G128200, Gorai.002G125700, Gorai.002G265000, Gorai.005G172100, Gorai.009G074300, Gorai.002G224200, Gorai.004G290200, Gorai.010G206200, Gorai.003G162400, Gorai.008G159700, Gorai.008G152300, Gorai.004G206400, Gorai.001G056700, Gorai.008G234700, Gorai.007G290500, Gorai.007G247200, Gorai.010G179800,
Gorai.004G112400, Gorai.007G034100, Gorai.002G262800, Gorai.008G058600, Gorai.001G242900, Gorai.009G028900, Gorai.003G009700, Gorai.006G273700, Gorai.001G146000, Gorai.009G213300, Gorai.001G084300, Gorai.009G015500, Gorai.013G167900, Gorai.002G261000, Gorai.009G041700, Gorai.011G101700, Gorai.006G111800, Gorai.009G055900, Gorai.008G087900, Gorai.001G156900, Gorai.001G025100, Gorai.010G173400, Gorai.005G111100, Gorai.001G254700, Gorai.008G014800,
Gorai.007G363800, Gorai.010G003900, Gorai.001G199400, Gorai.009G049800, Gorai.005G249000, Gorai.010G115900, Gorai.013G085100, Gorai.004G106900, Gorai.006G237700, Gorai.007G326100, Gorai.011G162800, Gorai.007G280100, Gorai.008G163800, Gorai.004G181900, Gorai.010G238700, Gorai.013G258600, Gorai.012G143100, Gorai.010G092100, Gorai.009G242600, Gorai.N018600, Gorai.001G148700, Gorai.012G084300, Gorai.006G090500, Gorai.009G432300, Gorai.005G262000,
Gorai.005G249400, Gorai.002G207000, Gorai.013G079900, Gorai.013G268700, Gorai.010G052100, Gorai.011G262300, Gorai.007G152400, Gorai.005G038100, Gorai.004G168800, Gorai.013G008900, Gorai.013G163200, Gorai.002G107900, Gorai.013G224800, Gorai.008G155200, Gorai.005G164300, Gorai.001G245500, Gorai.001G156400, Gorai.010G165900, Gorai.007G329200, Gorai.005G027400, Gorai.007G030300, Gorai.004G183100, Gorai.011G168100, Gorai.007G279500, Gorai.012G013500,
Gorai.012G000800, Gorai.004G034400, Gorai.007G057400, Gorai.004G065000, Gorai.009G305600, Gorai.011G025600, Gorai.011G248200, Gorai.006G115100, Gorai.009G020000, Gorai.009G397600, Gorai.009G411800, Gorai.002G125500, Gorai.008G260700, Gorai.001G273100, Gorai.004G156900, Gorai.008G198800, Gorai.009G178000, Gorai.009G327600, Gorai.004G075700, Gorai.009G437000, Gorai.013G145900, Gorai.007G339100, Gorai.002G117300, Gorai.003G055300, Gorai.005G034000,
Gorai.007G326200, Gorai.011G048700, Gorai.011G095800, Gorai.009G407500, Gorai.007G038600, Gorai.004G053800, Gorai.013G125200, Gorai.009G050200, Gorai.012G101000, Gorai.011G222400, Gorai.003G144300, Gorai.012G085800, Gorai.005G034400, Gorai.001G146200, Gorai.009G436400, Gorai.003G134100, Gorai.001G211300, Gorai.012G091600, Gorai.011G055200, Gorai.012G171000, Gorai.013G145800, Gorai.007G304900, Gorai.005G257800, Gorai.001G099500, Gorai.010G095300,
Gorai.003G182000, Gorai.006G064700, Gorai.011G167100, Gorai.004G151100, Gorai.011G006200, Gorai.010G134400, Gorai.001G210600, Gorai.009G223400, Gorai.013G194300, Gorai.004G142300, Gorai.010G150100, Gorai.005G015800, Gorai.012G003500, Gorai.001G224900, Gorai.011G247700, Gorai.001G181900, Gorai.008G102200, Gorai.002G141500, Gorai.005G115200, Gorai.008G074000, Gorai.013G179500, Gorai.005G257600, Gorai.005G191700, Gorai.005G251200, Gorai.013G041200,
Gorai.004G068800, Gorai.004G082100, Gorai.002G068700, Gorai.008G068900, Gorai.011G247800, Gorai.001G137900, Gorai.010G243000, Gorai.006G148100, Gorai.007G100500, Gorai.001G045600, Gorai.009G425900, Gorai.002G113800, Gorai.007G334700, Gorai.008G158900, Gorai.008G247200, Gorai.001G031100, Gorai.005G242700, Gorai.003G107000, Gorai.013G212000, Gorai.004G049400, Gorai.002G249800, Gorai.013G161700, Gorai.008G134900, Gorai.006G244200, Gorai.005G064000,
Gorai.012G138600, Gorai.007G216600, Gorai.007G255700, Gorai.012G047000, Gorai.006G046000, Gorai.007G334000, Gorai.004G032400, Gorai.004G103200, Gorai.006G073100, Gorai.001G116700, Gorai.011G190000, Gorai.012G087100, Gorai.001G180800, Gorai.011G244300, Gorai.003G156900, Gorai.011G111800, Gorai.012G162200, Gorai.013G057800, Gorai.002G177200, Gorai.008G216100, Gorai.003G115800, Gorai.005G132400, Gorai.007G311100, Gorai.004G208900, Gorai.006G247600,
Gorai.010G108400, Gorai.003G136200, Gorai.007G013200, Gorai.013G165700, Gorai.007G236600, Gorai.002G106600, Gorai.011G204800, Gorai.007G001300, Gorai.009G403300, Gorai.005G231400, Gorai.002G168700, Gorai.007G235900, Gorai.005G263900, Gorai.001G105600, Gorai.003G161800, Gorai.011G041000, Gorai.007G272100, Gorai.010G130100, Gorai.N018700, Gorai.006G210000, Gorai.006G024700, Gorai.010G193100, Gorai.013G210600, Gorai.006G233700, Gorai.005G078600,
Gorai.005G115300, Gorai.006G117700, Gorai.006G014400, Gorai.012G034400, Gorai.009G057200, Gorai.004G181100, Gorai.007G121300, Gorai.008G242800, Gorai.001G005000, Gorai.002G213600, Gorai.007G153000, Gorai.008G123000, Gorai.012G085700, Gorai.002G042300, Gorai.007G312000, Gorai.003G166900, Gorai.009G404900, Gorai.008G109500, Gorai.007G193100, Gorai.001G248500, Gorai.009G035000, Gorai.005G202800, Gorai.012G186200, Gorai.010G166700, Gorai.002G082100,
Gorai.012G151400, Gorai.003G172400, Gorai.008G263100, Gorai.009G351500, Gorai.009G404800, Gorai.007G158500, Gorai.005G120600, Gorai.005G182000, Gorai.004G279700, Gorai.010G034600, Gorai.003G062100, Gorai.002G000100, Gorai.002G069100, Gorai.001G061200, Gorai.003G038300, Gorai.009G111600, Gorai.006G058600, Gorai.009G142400, Gorai.001G212700, Gorai.006G080700, Gorai.004G231300, Gorai.009G429600, Gorai.004G221400, Gorai.006G022900, Gorai.007G292400,
Gorai.008G139700, Gorai.006G253400, Gorai.007G271400, Gorai.008G213600, Gorai.003G179100, Gorai.008G163400, Gorai.010G194400, Gorai.013G256700, Gorai.008G199800, Gorai.005G064100, Gorai.001G073900, Gorai.002G071400, Gorai.005G036500, Gorai.006G025700, Gorai.010G045300, Gorai.007G204100, Gorai.006G183400, Gorai.013G215300, Gorai.013G204000, Gorai.003G178400, Gorai.005G179700, Gorai.001G206400, Gorai.005G162400, Gorai.010G161500, Gorai.007G096200,
Gorai.012G128600, Gorai.011G121800, Gorai.008G216800
